Various types of N-glycan biosynthesis - Malassezia restricta
KEGG pathway mrt00513
Organism: Malassezia restricta (Eukaryotes > Fungi > Basidiomycetes > Malasseziomycetes)
Genes are placed on KEGG's reference pathway by orthology. The organism may not use every step.
Class: Metabolism > Glycan biosynthesis and metabolism

Reactions:
(Glc)3 (GlcNAc)2 (Man)9 (PP-Dol)1 + Protein asparagine => Dolichyl diphosphate + (Glc)3 (GlcNAc)2 (Man)9 (Asn)1. Protein asparagine + G00008 <=> Dolichyl diphosphate + G00009 (R05976, EC 2.4.99.18). Catalysed by dolichyl-diphosphooligosaccharide---protein glycosyltransferase subunit 4: MRET_3283; dolichyl-diphosphooligosaccharide---protein glycosyltransferase: MRET_0609; dolichyl-diphosphooligosaccharide---protein glycosyltransferase subunit 1 (ribophorin I): MRET_0039; dolichyl-diphosphooligosaccharide---protein glycosyltransferase subunit DAD1/OST2: MRET_3660; dolichyl-diphosphooligosaccharide---protein glycosyltransferase subunit 3/6: MRET_3325; dolichyl-diphosphooligosaccharide---protein glycosyltransferase subunit DDOST/WBP1: MRET_0008.
(GlcNAc)2 (Man)9 (Asn)1 => (GlcNAc)2 (Man)8 (Asn)1. H2O + G00011 <=> D-Mannose + G10694 (R06722, EC 3.2.1.209). Catalysed by endoplasmic reticulum Man9GlcNAc2 1,2-alpha-mannosidase: MRET_4039.
(GlcNAc)2 (Man)8 (Asn)1 => (GlcNAc)2 (Man)5 (Asn)1. G10694 + 3 H2O <=> G00012 + 3 D-Mannose (R12479, EC 3.2.1.113). Catalysed by mannosyl-oligosaccharide alpha-1,2-mannosidase: MRET_4105.
UDP-N-acetyl-D-glucosamine + N-Acetyl-D-glucosaminyldiphosphodolichol <=> UDP + N,N'-Chitobiosyldiphosphodolichol (R05970, EC 2.4.1.141). Catalysed by beta-1,4-N-acetylglucosaminyltransferase: MRET_4107; beta-1,4-N-acetylglucosaminyltransferase: MRET_0867.
GDP-D-mannose + N,N'-Chitobiosyldiphosphodolichol <=> GDP + G00003 (R05972, EC 2.4.1.142). Catalysed by beta-1,4-mannosyltransferase: MRET_1696.
GDP-D-mannose + G00003 <=> GDP + G00004 (R05973, EC 2.4.1.132). Catalysed by alpha-1,3/alpha-1,6-mannosyltransferase: MRET_3105.
G00005 + GDP-D-mannose <=> G10526 + GDP (R06127, EC 2.4.1.131). Catalysed by alpha-1,2-mannosyltransferase: MRET_2992.
G10526 + GDP-D-mannose <=> G00006 + GDP (R06128, EC 2.4.1.131). Catalysed by alpha-1,2-mannosyltransferase: MRET_2992.
GDP-D-mannose + G00004 <=> GDP + G00005 (R06238, EC 2.4.1.257). Catalysed by alpha-1,3/alpha-1,6-mannosyltransferase: MRET_3105.
Dolichyl phosphate D-mannose + G00006 <=> Dolichyl phosphate + G10595 (R06258, EC 2.4.1.258). Catalysed by alpha-1,3-mannosyltransferase: MRET_3365.
Dolichyl phosphate D-mannose + G10596 <=> Dolichyl phosphate + G10597 (R06260, EC 2.4.1.260). Catalysed by alpha-1,6-mannosyltransferase: MRET_0251.
Dolichyl phosphate D-mannose + G10597 <=> Dolichyl phosphate + G00007 (R06261, EC 2.4.1.261). Catalysed by alpha-1,2-mannosyltransferase: MRET_0592.

Interactions and regulation (reference wiring, genes placed by orthology):
Key: -> activation, -| inhibition, => induced expression, =| repressed expression, --- binding, -+- dissociation, ..> indirect effect, -/- lost interaction, ... state change.
MRET_4039 [MAN1B] is linked to MRET_4105 [MAN1A_C] (relation type not given)
